Organism: Triticum aestivum
Source: MapMan bin assignment (PLAZA 5.0)

Genes assigned to this bin (21):
- LOC123046306 (DNA-binding protein MNB1B)
- LOC123046610 (high mobility group B protein 6)
- LOC123078748 (high mobility group B protein 14)
- LOC123080756 (high mobility group B protein 4)
- LOC123104735 (HMG1/2-like protein)
- LOC123113020 (HMG1/2-like protein)
- LOC123122536 (HMG1/2-like protein)
- LOC123127383 (high mobility group B protein 9)
- LOC123127965 (high mobility group B protein 4)
- LOC123137041 (high mobility group B protein 9)
- LOC123137661 (high mobility group B protein 4)
- LOC123144497 (high mobility group B protein 9)
- LOC123145063 (HMG1/2-like protein)
- LOC123151273 (high mobility group B protein 7)
- LOC123157306 (high mobility group B protein 7)
- LOC123164656 (HMG1/2-like protein)
- LOC123168925 (high mobility group B protein 7)
- LOC123190342 (high mobility group B protein 6)
- LOC780567 (DNA-binding protein MNB1B)
- TraesCS3A03G0624700
- TraesCS3B03G0702000

MapMan bin: Chromatin organisation > chromatin structure > DNA bending > architectural protein (HMG-B)
Identifier: 12.1.3.1
Parent bin: Chromatin organisation > chromatin structure > DNA bending
